Organism: Lotus japonicus
Source: MapMan bin assignment (PLAZA 5.0)

Genes assigned to this bin (1):
- Lj5g0009043

MapMan bin: Coenzyme metabolism > iron-sulfur cluster assembly machinery > mitochondrial ISC system > transfer phase > assembly factor (INDL)
Identifier: 7.11.2.2.3
Parent bin: Coenzyme metabolism > iron-sulfur cluster assembly machinery > mitochondrial ISC system > transfer phase
